7-cyano-7-deazaguanine biosynthesis in Paracellulophaga baltica

Class: Purine metabolism. Proteins placed by automatic annotation (unreviewed entries).

Member: 6-carboxytetrahydropterin synthase (EC 4.1.2.50). Genes: SAMN04487992_103146 (A0A1G7FC16), SAMN04487992_1095 (A0A1G7JBN6)
  7,8-dihydroneopterin 3'-triphosphate + H2O = 6-carboxy-5,6,7,8-tetrahydropterin + triphosphate + acetaldehyde + 2 H(+) [RHEA:27966]
Member: 7-carboxy-7-deazaguanine synthase (EC 4.3.99.3). Genes: queE (SAMN04487992_102305, A0A1G7EGJ1)
  6-carboxy-5,6,7,8-tetrahydropterin + H(+) = 7-carboxy-7-carbaguanine + NH4(+) [RHEA:27974]
